FMN biosynthesis in Actinomadura mexicana

Class: Cofactor biosynthesis. Proteins placed by automatic annotation (unreviewed entries).

Sub-pathway: FMN from riboflavin (ATP route)
Step 1 of 1: riboflavin kinase (EC 2.7.1.26); FAD synthase (EC 2.7.7.2). Genes: SAMN06265355_106180 (A0A238YSU7)
  riboflavin + ATP = FMN + ADP + H(+) [RHEA:14357]
  FMN + ATP + H(+) = FAD + diphosphate [RHEA:17237]
